Coenzyme A biosynthesis in Microvirga lupini

Class: Cofactor biosynthesis. Proteins placed by automatic annotation (unreviewed entries).

Sub-pathway: CoA from (R)-pantothenate
Step 1 of 5: pantothenate kinase (EC 2.7.1.33). Genes: coaA (FHR70_004112, A0A7W4YXW8)
  (R)-pantothenate + ATP = (R)-4'-phosphopantothenate + ADP + H(+) [RHEA:16373]
Step 3 of 5: phosphopantothenoylcysteine decarboxylase (EC 4.1.1.36); phosphopantothenate--cysteine ligase (CTP) (EC 6.3.2.5). Genes: coaBC (FHR70_003205, A0A7W4VMX0)
  N-[(R)-4-phosphopantothenoyl]-L-cysteine + H(+) = (R)-4'-phosphopantetheine + CO2 [RHEA:16793]
  (R)-4'-phosphopantothenate + L-cysteine + CTP = N-[(R)-4-phosphopantothenoyl]-L-cysteine + CMP + diphosphate + H(+) [RHEA:19397]
Step 4 of 5: pantetheine-phosphate adenylyltransferase (EC 2.7.7.3). Genes: coaD (FHR70_003590, A0A7W4VNM2)
  (R)-4'-phosphopantetheine + ATP + H(+) = 3'-dephospho-CoA + diphosphate [RHEA:19801]
Step 5 of 5: dephospho-CoA kinase (EC 2.7.1.24). Genes: coaE (FHR70_004100, A0A7W4VPK8)
  3'-dephospho-CoA + ATP = ADP + CoA + H(+) [RHEA:18245]
